# Solyc01g005630.1 targets

Organism: Solanum lycopersicum
Source: PlantRegMap
Method: promoter scan with the factor's binding motif, no further support

Genes with the motif in their promoter (1367):
ABCI3, ABCI5, ADH, AGO2A, ARF19B, BBR/BPC3, C5-SD, CAT2, cel7, CHI1, CHI9, CTR4, CycA3, Cyp-3, DEAD31, ERF-E5, ERF-J1, ERF36, ETR2, G, GAME7, GR1, HsfA1a, Lyk13, MADS1,
MBD5, MKS2c, mMDH2, MST1, ODC, OFP19, OFP6, PHO1-5, PLDb1, PT3, pyrB, SAMT, SCOA, SERK3A, SGT1, SNF4, Solyc00g005100.1, Solyc00g005130.1, Solyc00g006660.1, Solyc00g006680.1, Solyc00g006690.2, Solyc00g007230.1, Solyc00g008000.1, Solyc00g008070.1, Solyc00g008130.1,
Solyc00g008150.1, Solyc00g009790.1, Solyc00g010100.1, Solyc00g010110.1, Solyc00g010420.1, Solyc00g010540.1, Solyc00g010930.1, Solyc00g011180.1, Solyc00g012090.1, Solyc00g012440.1, Solyc00g013160.1, Solyc00g013170.1, Solyc00g013320.1, Solyc00g015610.1, Solyc00g015720.1, Solyc00g016790.1, Solyc00g017230.1, Solyc00g017900.1, Solyc00g019620.1, Solyc00g019630.1, Solyc00g020950.1, Solyc00g020980.1, Solyc00g022920.1, Solyc00g024670.1, Solyc00g024690.1,
Solyc00g025400.2, Solyc00g025520.1, Solyc00g025530.1, Solyc00g025540.1, Solyc00g026870.1, Solyc00g026880.1, Solyc00g026890.1, Solyc00g026900.1, Solyc00g027970.1, Solyc00g028090.1, Solyc00g028110.1, Solyc00g028520.1, Solyc00g028530.1, Solyc00g028540.1, Solyc00g028550.1, Solyc00g030210.1, Solyc00g031020.1, Solyc00g031030.1, Solyc00g031040.1, Solyc00g031050.1, Solyc00g031360.1, Solyc00g031370.1, Solyc00g031380.1, Solyc00g031390.1, Solyc00g031490.1,
Solyc00g031710.1, Solyc00g031720.1, Solyc00g031730.1, Solyc00g033890.1, Solyc00g036750.1, Solyc00g036760.1, Solyc00g041190.1, Solyc00g041200.1, Solyc00g041210.1, Solyc00g041220.1, Solyc00g042120.1, Solyc00g050020.1, Solyc00g050030.1, Solyc00g055940.1, Solyc00g055950.1, Solyc00g055960.1, Solyc00g055970.1, Solyc00g058280.1, Solyc00g067470.1, Solyc00g068970.2, Solyc00g068980.1, Solyc00g069680.1, Solyc00g071590.1, Solyc00g073910.1, Solyc00g074830.1,
Solyc00g075440.1, Solyc00g082550.1, Solyc00g088080.1, Solyc00g088090.1, Solyc00g088190.1, Solyc00g088200.1, Solyc00g090130.1, Solyc00g090630.1, Solyc00g092880.1, Solyc00g092890.1, Solyc00g099460.1, Solyc00g099470.1, Solyc00g099570.1, Solyc00g104200.1, Solyc00g104310.1, Solyc00g104320.1, Solyc00g109860.1, Solyc00g110060.1, Solyc00g110070.1, Solyc00g111370.1, Solyc00g112490.1, Solyc00g113730.1, Solyc00g113740.1, Solyc00g120120.1, Solyc00g120830.1,
Solyc00g121230.1, Solyc00g123030.1, Solyc00g124840.1, Solyc00g124850.1, Solyc00g125260.1, Solyc00g126420.1, Solyc00g126430.1, Solyc00g127540.1, Solyc00g129670.1, Solyc00g133710.1, Solyc00g134820.1, Solyc00g134830.1, Solyc00g135050.1, Solyc00g135060.1, Solyc00g139760.1, Solyc00g179640.1, Solyc00g180840.1, Solyc00g185850.1, Solyc00g217960.1, Solyc00g268310.1, Solyc00g286020.1, Solyc00g286030.1, Solyc00g320430.1, Solyc01g005480.2, Solyc01g005490.2,
Solyc01g006000.2, Solyc01g006200.2, Solyc01g006700.2, Solyc01g006710.2, Solyc01g006960.2, Solyc01g007180.2, Solyc01g007930.2, Solyc01g008070.2, Solyc01g008090.2, Solyc01g008170.2, Solyc01g008310.2, Solyc01g008340.2, Solyc01g008460.2, Solyc01g008520.2, Solyc01g008660.2, Solyc01g008680.2, Solyc01g008810.2, Solyc01g009120.2, Solyc01g009290.2, Solyc01g009430.2, Solyc01g009770.2, Solyc01g009910.1, Solyc01g010190.2, Solyc01g010470.2, Solyc01g010610.1,
Solyc01g010980.1, Solyc01g010990.2, Solyc01g011420.1, Solyc01g013830.1, Solyc01g014470.1, Solyc01g014600.1, Solyc01g016770.1, Solyc01g016880.1, Solyc01g016940.1, Solyc01g017560.1, Solyc01g018010.1, Solyc01g020110.1, Solyc01g020130.2, Solyc01g020280.1, Solyc01g020330.2, Solyc01g044540.1, Solyc01g049920.1, Solyc01g055170.1, Solyc01g056570.2, Solyc01g056640.1, Solyc01g056740.1, Solyc01g057730.1, Solyc01g058300.1, Solyc01g058500.2, Solyc01g058600.1,
Solyc01g058660.1, Solyc01g060380.1, Solyc01g065710.2, Solyc01g066050.2, Solyc01g066170.1, Solyc01g066720.2, Solyc01g067650.1, Solyc01g068050.2, Solyc01g068250.2, Solyc01g068640.2, Solyc01g073900.2, Solyc01g079260.2, Solyc01g079380.1, Solyc01g079730.1, Solyc01g081000.2, Solyc01g081030.2, Solyc01g081300.2, Solyc01g086650.2, Solyc01g086690.2, Solyc01g086770.1, Solyc01g086990.2, Solyc01g087500.2, Solyc01g087600.2, Solyc01g087620.2, Solyc01g087700.1,
Solyc01g087720.2, Solyc01g088650.2, Solyc01g088720.2, Solyc01g090220.2, Solyc01g090330.1, Solyc01g090850.2, Solyc01g091420.1, Solyc01g091860.2, Solyc01g094260.2, Solyc01g094330.2, Solyc01g094510.1, Solyc01g094540.2, Solyc01g094760.2, Solyc01g095360.2, Solyc01g096210.2, Solyc01g096360.2, Solyc01g096430.2, Solyc01g096580.2, Solyc01g096590.2, Solyc01g096980.1, Solyc01g096990.2, Solyc01g097640.2, Solyc01g097740.2, Solyc01g097900.1, Solyc01g098230.2,
Solyc01g098540.2, Solyc01g098750.2, Solyc01g098850.2, Solyc01g098860.2, Solyc01g099430.2, Solyc01g100450.1, Solyc01g100620.1, Solyc01g102460.2, Solyc01g103080.2, Solyc01g104280.2, Solyc01g104420.1, Solyc01g104530.2, Solyc01g104610.1, Solyc01g105380.1, Solyc01g105860.2, Solyc01g105980.2, Solyc01g106330.2, Solyc01g106950.2, Solyc01g107610.2, Solyc01g107740.2, Solyc01g108450.2, Solyc01g108470.1, Solyc01g109070.2, Solyc01g110210.1, Solyc01g110230.1,
Solyc01g110530.2, Solyc01g111680.2, Solyc01g111890.2, Solyc01g112370.2, Solyc02g005000.1, Solyc02g005190.1, Solyc02g005600.1, Solyc02g014450.1, Solyc02g014600.1, Solyc02g021170.1, Solyc02g021520.1, Solyc02g021530.1, Solyc02g021570.1, Solyc02g022810.1, Solyc02g023930.1, Solyc02g037500.1, Solyc02g037520.1, Solyc02g043830.2, Solyc02g049110.1, Solyc02g050210.1, Solyc02g050300.1, Solyc02g055430.1, Solyc02g060570.1, Solyc02g060580.1, Solyc02g060590.1,
Solyc02g060600.1, Solyc02g061610.1, Solyc02g061640.1, Solyc02g061680.1, Solyc02g061840.2, Solyc02g062160.1, Solyc02g062880.1, Solyc02g063100.1, Solyc02g063120.1, Solyc02g063240.2, Solyc02g064650.2, Solyc02g065310.1, Solyc02g065350.2, Solyc02g067090.2, Solyc02g067140.1, Solyc02g068120.2, Solyc02g068770.2, Solyc02g068790.2, Solyc02g069090.2, Solyc02g069270.2, Solyc02g069570.2, Solyc02g069850.2, Solyc02g070630.2, Solyc02g070650.2, Solyc02g070710.1,
Solyc02g071720.2, Solyc02g071900.2, Solyc02g072060.1, Solyc02g077000.2, Solyc02g077310.2, Solyc02g077520.2, Solyc02g077830.1, Solyc02g077930.1, Solyc02g077940.1, Solyc02g078320.1, Solyc02g078760.1, Solyc02g079580.2, Solyc02g080950.1, Solyc02g081030.2, Solyc02g081130.1, Solyc02g081640.2, Solyc02g082130.1, Solyc02g082300.2, Solyc02g082510.1, Solyc02g082810.2, Solyc02g083330.1, Solyc02g083450.2, Solyc02g083780.1, Solyc02g084590.2, Solyc02g084930.2,
Solyc02g085550.1, Solyc02g085930.2, Solyc02g086110.2, Solyc02g086190.1, Solyc02g086230.1, Solyc02g086250.2, Solyc02g087600.2, Solyc02g087820.1, Solyc02g088040.1, Solyc02g088530.1, Solyc02g088860.1, Solyc02g089960.2, Solyc02g090900.2, Solyc02g091020.1, Solyc02g091080.1, Solyc02g092010.2, Solyc02g092210.1, Solyc02g092390.2, Solyc02g092510.2, Solyc02g092650.2, Solyc02g092780.1, Solyc02g092870.1, Solyc02g093260.1, Solyc02g094140.2, Solyc02g094160.1,
Solyc02g094190.2, Solyc02g094430.2, Solyc02g094690.1, Solyc02g094810.1, Solyc02g094820.1, Solyc03g005250.2, Solyc03g005330.1, Solyc03g005350.2, Solyc03g005380.2, Solyc03g005920.2, Solyc03g006510.2, Solyc03g006930.1, Solyc03g007120.2, Solyc03g013170.2, Solyc03g013420.1, Solyc03g025470.2, Solyc03g025740.2, Solyc03g032000.2, Solyc03g042530.1, Solyc03g043700.2, Solyc03g044080.2, Solyc03g044250.1, Solyc03g044330.1, Solyc03g044370.2, Solyc03g044870.1,
Solyc03g044910.1, Solyc03g058810.1, Solyc03g058820.1, Solyc03g059130.1, Solyc03g062650.2, Solyc03g062740.2, Solyc03g063300.1, Solyc03g065220.1, Solyc03g070430.1, Solyc03g078250.1, Solyc03g078720.2, Solyc03g082410.2, Solyc03g082680.2, Solyc03g082910.2, Solyc03g083170.2, Solyc03g083540.2, Solyc03g083550.1, Solyc03g083560.1, Solyc03g083580.2, Solyc03g083640.1, Solyc03g083940.1, Solyc03g083950.1, Solyc03g093150.1, Solyc03g093340.2, Solyc03g093590.1,
Solyc03g093810.1, Solyc03g093920.1, Solyc03g094080.2, Solyc03g094170.1, Solyc03g095190.2, Solyc03g095460.1, Solyc03g095880.1, Solyc03g096230.1, Solyc03g096760.1, Solyc03g096860.2, Solyc03g097080.2, Solyc03g097460.2, Solyc03g097530.2, Solyc03g104790.1, Solyc03g110850.1, Solyc03g111330.2, Solyc03g111390.2, Solyc03g111460.1, Solyc03g112250.1, Solyc03g112340.1, Solyc03g112440.1, Solyc03g112490.1, Solyc03g112570.2, Solyc03g112690.1, Solyc03g112740.1,
Solyc03g112920.1, Solyc03g113190.1, Solyc03g113740.2, Solyc03g113880.2, Solyc03g114120.2, Solyc03g114130.1, Solyc03g114360.2, Solyc03g114660.1, Solyc03g114980.2, Solyc03g115130.2, Solyc03g115420.1, Solyc03g115680.2, Solyc03g115940.2, Solyc03g116430.1, Solyc03g116640.2, Solyc03g117140.1, Solyc03g117220.1, Solyc03g117880.1, Solyc03g117930.2, Solyc03g118100.2, Solyc03g118390.2, Solyc03g118810.1, Solyc03g119360.2, Solyc03g119420.2, Solyc03g119600.1,
Solyc03g119720.2, Solyc03g119990.2, Solyc03g120090.1, Solyc03g120130.2, Solyc03g121670.2, Solyc03g122100.1, Solyc03g123610.2, Solyc03g123640.2, Solyc03g123820.1, Solyc03g123960.2, Solyc03g124020.1, Solyc04g005180.2, Solyc04g005330.2, Solyc04g005590.2, Solyc04g007100.2, Solyc04g007420.2, Solyc04g007510.2, Solyc04g007660.1, Solyc04g008020.2, Solyc04g008300.1, Solyc04g008680.2, Solyc04g008710.2, Solyc04g009040.2, Solyc04g009170.1, Solyc04g009460.1,
Solyc04g009470.2, Solyc04g009480.1, Solyc04g009580.2, Solyc04g009720.1, Solyc04g009850.2, Solyc04g009870.1, Solyc04g010240.2, Solyc04g011680.1, Solyc04g014250.2, Solyc04g014390.2, Solyc04g014710.2, Solyc04g014850.2, Solyc04g015140.1, Solyc04g015220.2, Solyc04g015500.2, Solyc04g015910.1, Solyc04g016410.2, Solyc04g016520.2, Solyc04g017590.1, Solyc04g017660.1, Solyc04g018050.1, Solyc04g018260.1, Solyc04g024750.1, Solyc04g024770.1, Solyc04g024800.1,
Solyc04g024810.1, Solyc04g024820.1, Solyc04g024960.1, Solyc04g025680.1, Solyc04g026100.1, Solyc04g026290.1, Solyc04g026300.1, Solyc04g026350.2, Solyc04g028580.1, Solyc04g040050.1, Solyc04g045490.1, Solyc04g045580.2, Solyc04g048940.1, Solyc04g049530.1, Solyc04g049700.1, Solyc04g049870.1, Solyc04g050330.1, Solyc04g050340.1, Solyc04g050380.1, Solyc04g050410.1, Solyc04g050760.2, Solyc04g050780.1, Solyc04g051220.1, Solyc04g051720.2, Solyc04g055080.2,
Solyc04g055160.2, Solyc04g055210.2, Solyc04g056460.1, Solyc04g056480.1, Solyc04g057800.1, Solyc04g057930.2, Solyc04g058130.2, Solyc04g063290.2, Solyc04g064570.2, Solyc04g064860.1, Solyc04g071140.2, Solyc04g071210.1, Solyc04g071250.1, Solyc04g072480.2, Solyc04g072520.1, Solyc04g074150.1, Solyc04g074250.1, Solyc04g074630.2, Solyc04g074860.2, Solyc04g075010.1, Solyc04g076390.2, Solyc04g076530.2, Solyc04g076660.2, Solyc04g076750.1, Solyc04g076900.1,
Solyc04g076920.2, Solyc04g077380.2, Solyc04g077530.1, Solyc04g077720.1, Solyc04g078160.2, Solyc04g079060.2, Solyc04g079110.1, Solyc04g079260.2, Solyc04g079320.2, Solyc04g079550.2, Solyc04g079860.1, Solyc04g080190.2, Solyc04g080470.2, Solyc04g080680.2, Solyc04g081350.2, Solyc04g081610.1, Solyc04g081720.1, Solyc04g081740.2, Solyc04g081810.2, Solyc04g082130.2, Solyc04g082360.1, Solyc04g082470.1, Solyc04g082710.2, Solyc04g082980.1, Solyc05g005030.2,
Solyc05g005570.2, Solyc05g005730.2, Solyc05g005860.1, Solyc05g006550.2, Solyc05g006630.2, Solyc05g007310.1, Solyc05g007410.1, Solyc05g007740.1, Solyc05g008010.2, Solyc05g008300.1, Solyc05g008410.1, Solyc05g009710.2, Solyc05g009890.1, Solyc05g009910.2, Solyc05g010390.1, Solyc05g010530.2, Solyc05g010570.2, Solyc05g012360.2, Solyc05g012580.1, Solyc05g013020.1, Solyc05g014160.2, Solyc05g014610.1, Solyc05g014620.1, Solyc05g014860.1, Solyc05g015250.2,
Solyc05g015820.2, Solyc05g015900.2, Solyc05g015970.1, Solyc05g015990.1, Solyc05g016000.1, Solyc05g016040.1, Solyc05g016350.1, Solyc05g017810.1, Solyc05g018120.1, Solyc05g018320.2, Solyc05g018640.2, Solyc05g021180.1, Solyc05g021460.1, Solyc05g023620.1, Solyc05g023690.1, Solyc05g024230.1, Solyc05g024280.1, Solyc05g025760.1, Solyc05g026420.1, Solyc05g041730.1, Solyc05g041750.1, Solyc05g042050.2, Solyc05g044450.1, Solyc05g045650.2, Solyc05g045750.1,
Solyc05g046080.1, Solyc05g046350.1, Solyc05g047390.1, Solyc05g048740.2, Solyc05g050370.1, Solyc05g050440.2, Solyc05g050460.1, Solyc05g050480.1, Solyc05g050490.2, Solyc05g050730.1, Solyc05g051680.2, Solyc05g051790.2, Solyc05g051840.1, Solyc05g052020.2, Solyc05g052090.1, Solyc05g052200.2, Solyc05g053240.2, Solyc05g053880.2, Solyc05g054050.2, Solyc05g054120.1, Solyc05g054690.2, Solyc05g054810.2, Solyc05g054870.2, Solyc05g055920.2, Solyc05g056350.2,
Solyc05g056520.2, Solyc06g005000.2, Solyc06g005140.2, Solyc06g005270.1, Solyc06g008120.1, Solyc06g008220.2, Solyc06g008310.2, Solyc06g008520.2, Solyc06g008960.2, Solyc06g009340.2, Solyc06g009390.2, Solyc06g009500.1, Solyc06g009520.2, Solyc06g016660.2, Solyc06g017860.1, Solyc06g019180.1, Solyc06g019190.1, Solyc06g019200.2, Solyc06g024240.1, Solyc06g024260.1, Solyc06g024340.1, Solyc06g024360.1, Solyc06g024380.1, Solyc06g024390.1, Solyc06g024410.1,
Solyc06g025420.1, Solyc06g030560.1, Solyc06g030630.1, Solyc06g033800.1, Solyc06g033810.1, Solyc06g034080.2, Solyc06g035670.1, Solyc06g035790.2, Solyc06g035840.1, Solyc06g036170.1, Solyc06g036220.1, Solyc06g043340.1, Solyc06g043350.1, Solyc06g048620.2, Solyc06g048720.1, Solyc06g048770.2, Solyc06g048800.1, Solyc06g048920.2, Solyc06g048950.2, Solyc06g050180.1, Solyc06g050240.1, Solyc06g050460.1, Solyc06g050680.1, Solyc06g050810.2, Solyc06g051050.1,
Solyc06g051340.1, Solyc06g051520.2, Solyc06g051590.1, Solyc06g051660.1, Solyc06g052090.1, Solyc06g052100.1, Solyc06g052130.1, Solyc06g052140.1, Solyc06g053340.2, Solyc06g053910.2, Solyc06g054580.2, Solyc06g054630.1, Solyc06g060430.1, Solyc06g060440.1, Solyc06g060880.2, Solyc06g060990.2, Solyc06g061150.2, Solyc06g061200.1, Solyc06g062410.1, Solyc06g062900.2, Solyc06g062990.1, Solyc06g063080.1, Solyc06g064460.2, Solyc06g064890.2, Solyc06g065060.1,
Solyc06g065200.2, Solyc06g065600.1, Solyc06g065890.1, Solyc06g066070.1, Solyc06g066220.1, Solyc06g066300.1, Solyc06g068240.2, Solyc06g068570.2, Solyc06g069250.1, Solyc06g071010.2, Solyc06g071630.1, Solyc06g072000.1, Solyc06g072040.1, Solyc06g072310.2, Solyc06g072610.2, Solyc06g072740.1, Solyc06g072990.1, Solyc06g073650.1, Solyc06g073910.2, Solyc06g074050.1, Solyc06g074380.2, Solyc06g074400.2, Solyc06g074530.1, Solyc06g074800.1, Solyc06g074810.2,
Solyc06g074900.1, Solyc06g075890.1, Solyc06g076050.2, Solyc06g076620.2, Solyc06g076810.1, Solyc06g082160.2, Solyc06g082380.2, Solyc06g082400.1, Solyc06g082620.1, Solyc06g083140.2, Solyc06g083150.2, Solyc06g083940.1, Solyc07g005080.1, Solyc07g005120.2, Solyc07g006100.2, Solyc07g006630.2, Solyc07g007130.1, Solyc07g007210.2, Solyc07g007280.2, Solyc07g007590.1, Solyc07g007700.1, Solyc07g007850.2, Solyc07g008000.2, Solyc07g008650.2, Solyc07g008860.2,
Solyc07g009240.1, Solyc07g017260.2, Solyc07g017280.1, Solyc07g017400.2, Solyc07g018110.1, Solyc07g021300.1, Solyc07g021320.2, Solyc07g026600.1, Solyc07g032500.1, Solyc07g032560.1, Solyc07g032600.1, Solyc07g041210.2, Solyc07g041920.2, Solyc07g042290.1, Solyc07g044790.2, Solyc07g045070.2, Solyc07g047910.1, Solyc07g049620.1, Solyc07g051880.1, Solyc07g052060.2, Solyc07g052580.1, Solyc07g052710.1, Solyc07g052760.1, Solyc07g052920.2, Solyc07g053360.2,
Solyc07g053480.2, Solyc07g053520.1, Solyc07g054010.1, Solyc07g054350.1, Solyc07g054540.2, Solyc07g054560.1, Solyc07g054630.2, Solyc07g055020.2, Solyc07g055100.2, Solyc07g055760.1, Solyc07g056330.2, Solyc07g056470.2, Solyc07g061770.2, Solyc07g061840.1, Solyc07g062050.2, Solyc07g062200.1, Solyc07g063170.1, Solyc07g063280.1, Solyc07g063380.1, Solyc07g063560.2, Solyc07g063790.1, Solyc07g063920.2, Solyc07g064260.2, Solyc07g064300.2, Solyc07g064350.1,
Solyc07g064660.1, Solyc07g064700.2, Solyc07g065230.1, Solyc07g065280.2, Solyc07g065390.2, Solyc07g065480.2, Solyc07g065590.2, Solyc07g065880.2, Solyc07g065960.1, Solyc07g066210.2, Solyc07g066370.2, Solyc07g066380.2, Solyc08g005210.2, Solyc08g005320.2, Solyc08g005330.1, Solyc08g005340.1, Solyc08g005690.1, Solyc08g006600.2, Solyc08g006610.2, Solyc08g006700.2, Solyc08g007070.2, Solyc08g007170.1, Solyc08g007780.2, Solyc08g007850.1, Solyc08g007910.2,
Solyc08g008130.2, Solyc08g008170.2, Solyc08g013780.1, Solyc08g013990.2, Solyc08g015700.1, Solyc08g015710.1, Solyc08g015750.1, Solyc08g015800.1, Solyc08g016170.2, Solyc08g023600.1, Solyc08g028660.1, Solyc08g028820.1, Solyc08g036420.1, Solyc08g036580.1, Solyc08g043150.1, Solyc08g044520.1, Solyc08g044530.1, Solyc08g047890.1, Solyc08g048010.1, Solyc08g048030.1, Solyc08g048110.1, Solyc08g048140.1, Solyc08g048320.1, Solyc08g059760.2, Solyc08g061150.1,
Solyc08g061960.2, Solyc08g062190.2, Solyc08g062540.1, Solyc08g062560.2, Solyc08g062960.2, Solyc08g065130.1, Solyc08g065280.1, Solyc08g065290.1, Solyc08g065530.1, Solyc08g065730.1, Solyc08g065960.1, Solyc08g065990.2, Solyc08g066530.2, Solyc08g066550.2, Solyc08g066830.1, Solyc08g067790.2, Solyc08g068260.1, Solyc08g068540.2, Solyc08g068760.1, Solyc08g069010.2, Solyc08g074290.2, Solyc08g074330.1, Solyc08g075090.2, Solyc08g075780.2, Solyc08g076180.2,
Solyc08g076660.2, Solyc08g076690.1, Solyc08g077040.2, Solyc08g078150.1, Solyc08g078220.2, Solyc08g078280.1, Solyc08g078310.2, Solyc08g078630.2, Solyc08g079000.2, Solyc08g079010.1, Solyc08g079440.1, Solyc08g079750.2, Solyc08g080000.2, Solyc08g080360.2, Solyc08g080520.2, Solyc08g080850.2, Solyc08g080880.1, Solyc08g080900.2, Solyc08g081040.2, Solyc08g081600.1, Solyc08g081630.1, Solyc08g081670.1, Solyc08g082000.2, Solyc08g082350.2, Solyc08g082650.2,
Solyc08g082670.2, Solyc08g082730.2, Solyc09g005870.1, Solyc09g005920.2, Solyc09g007090.2, Solyc09g007500.2, Solyc09g007950.1, Solyc09g008290.2, Solyc09g008300.2, Solyc09g008860.2, Solyc09g008980.1, Solyc09g009070.1, Solyc09g009080.2, Solyc09g009270.1, Solyc09g009410.2, Solyc09g009650.2, Solyc09g010240.1, Solyc09g010450.1, Solyc09g010500.2, Solyc09g010830.2, Solyc09g010870.2, Solyc09g011030.2, Solyc09g011240.2, Solyc09g011250.2, Solyc09g011350.1,
Solyc09g013100.2, Solyc09g014360.1, Solyc09g014520.2, Solyc09g015130.2, Solyc09g015470.2, Solyc09g015710.1, Solyc09g018000.1, Solyc09g018100.1, Solyc09g018320.1, Solyc09g018470.1, Solyc09g018660.1, Solyc09g018960.2, Solyc09g030430.1, Solyc09g030440.1, Solyc09g037140.1, Solyc09g037150.1, Solyc09g037160.1, Solyc09g055520.1, Solyc09g056120.1, Solyc09g056250.1, Solyc09g056260.2, Solyc09g057750.1, Solyc09g058960.1, Solyc09g059420.1, Solyc09g059460.2,
Solyc09g059520.2, Solyc09g059790.1, Solyc09g060030.1, Solyc09g060120.1, Solyc09g060180.1, Solyc09g060210.1, Solyc09g061270.2, Solyc09g061720.2, Solyc09g063120.1, Solyc09g064870.2, Solyc09g065970.1, Solyc09g072940.1, Solyc09g074070.1, Solyc09g074340.2, Solyc09g074740.2, Solyc09g075060.2, Solyc09g075220.1, Solyc09g075290.2, Solyc09g075770.1, Solyc09g076030.2, Solyc09g082150.1, Solyc09g082180.2, Solyc09g082220.1, Solyc09g082380.2, Solyc09g082800.2,
Solyc09g082870.1, Solyc09g083090.2, Solyc09g083100.1, Solyc09g083320.1, Solyc09g090760.2, Solyc09g090830.2, Solyc09g090940.2, Solyc09g091150.2, Solyc09g091400.2, Solyc09g091650.2, Solyc09g092100.2, Solyc09g092340.2, Solyc09g092360.2, Solyc09g098340.2, Solyc09g098350.2, Solyc10g005930.1, Solyc10g005970.1, Solyc10g006210.1, Solyc10g006330.2, Solyc10g006790.2, Solyc10g007130.2, Solyc10g007160.1, Solyc10g007340.2, Solyc10g007380.1, Solyc10g007390.2,
Solyc10g008100.2, Solyc10g008380.2, Solyc10g008610.1, Solyc10g008850.1, Solyc10g009120.1, Solyc10g011900.2, Solyc10g012020.1, Solyc10g018090.1, Solyc10g018100.1, Solyc10g018280.1, Solyc10g018290.1, Solyc10g019050.1, Solyc10g024440.1, Solyc10g024470.1, Solyc10g036600.1, Solyc10g036610.1, Solyc10g036750.1, Solyc10g039250.1, Solyc10g039260.1, Solyc10g044580.1, Solyc10g044950.1, Solyc10g044960.1, Solyc10g044980.1, Solyc10g044990.1, Solyc10g046850.1,
Solyc10g046880.1, Solyc10g046980.1, Solyc10g047220.1, Solyc10g047250.1, Solyc10g047640.1, Solyc10g047650.1, Solyc10g049570.1, Solyc10g049680.1, Solyc10g050370.1, Solyc10g050400.1, Solyc10g050670.1, Solyc10g050920.1, Solyc10g051090.1, Solyc10g054090.1, Solyc10g061960.1, Solyc10g062010.1, Solyc10g062120.1, Solyc10g074430.1, Solyc10g074800.1, Solyc10g074880.1, Solyc10g074900.1, Solyc10g075080.1, Solyc10g076250.1, Solyc10g076260.1, Solyc10g076730.1,
Solyc10g076870.1, Solyc10g078280.2, Solyc10g078290.1, Solyc10g078620.1, Solyc10g078640.1, Solyc10g078730.1, Solyc10g079000.1, Solyc10g079010.1, Solyc10g079270.1, Solyc10g079290.1, Solyc10g079500.1, Solyc10g079510.1, Solyc10g079640.1, Solyc10g080020.1, Solyc10g080280.1, Solyc10g080660.1, Solyc10g081000.1, Solyc10g081070.1, Solyc10g081610.1, Solyc10g081800.1, Solyc10g083180.1, Solyc10g083190.1, Solyc10g083730.1, Solyc10g083800.1, Solyc10g084220.1,
Solyc10g084340.1, Solyc10g084700.1, Solyc10g085450.1, Solyc10g085610.1, Solyc10g085930.1, Solyc10g086080.1, Solyc10g086240.1, Solyc11g005290.1, Solyc11g005380.1, Solyc11g005720.1, Solyc11g006220.1, Solyc11g006340.1, Solyc11g006380.1, Solyc11g006560.1, Solyc11g007740.1, Solyc11g007930.1, Solyc11g008070.1, Solyc11g008140.1, Solyc11g008710.1, Solyc11g008790.1, Solyc11g010310.1, Solyc11g010360.1, Solyc11g010440.1, Solyc11g010630.2, Solyc11g010840.1,
Solyc11g010880.1, Solyc11g010940.1, Solyc11g011610.1, Solyc11g011620.1, Solyc11g011970.1, Solyc11g011980.1, Solyc11g012400.1, Solyc11g012660.1, Solyc11g012700.1, Solyc11g013020.1, Solyc11g013030.1, Solyc11g013660.1, Solyc11g017010.1, Solyc11g017250.1, Solyc11g019970.1, Solyc11g020120.1, Solyc11g020980.1, Solyc11g022600.1, Solyc11g027640.1, Solyc11g027660.1, Solyc11g027680.1, Solyc11g027700.1, Solyc11g027730.1, Solyc11g027760.1, Solyc11g027780.1,
Solyc11g028180.1, Solyc11g028250.1, Solyc11g030580.1, Solyc11g030640.1, Solyc11g032110.1, Solyc11g033260.1, Solyc11g033280.1, Solyc11g039730.1, Solyc11g039960.1, Solyc11g039970.1, Solyc11g040170.1, Solyc11g042480.1, Solyc11g042910.1, Solyc11g044310.1, Solyc11g044520.1, Solyc11g044870.1, Solyc11g045120.1, Solyc11g045380.1, Solyc11g050800.1, Solyc11g050940.1, Solyc11g051220.1, Solyc11g056460.1, Solyc11g056550.1, Solyc11g056610.1, Solyc11g056650.1,
Solyc11g062330.1, Solyc11g062440.1, Solyc11g065130.1, Solyc11g065160.1, Solyc11g065370.1, Solyc11g065490.1, Solyc11g065570.1, Solyc11g065620.1, Solyc11g065640.1, Solyc11g066030.1, Solyc11g066060.1, Solyc11g066280.1, Solyc11g066400.1, Solyc11g066530.1, Solyc11g066620.1, Solyc11g066850.1, Solyc11g068550.1, Solyc11g068670.1, Solyc11g068870.1, Solyc11g068990.1, Solyc11g069010.1, Solyc11g069290.1, Solyc11g069340.1, Solyc11g069390.1, Solyc11g069400.1,
Solyc11g069480.1, Solyc11g070060.1, Solyc11g070180.1, Solyc11g071370.1, Solyc11g071400.1, Solyc11g071780.1, Solyc11g071880.1, Solyc11g072070.1, Solyc11g072390.1, Solyc11g072400.1, Solyc12g005260.1, Solyc12g005390.1, Solyc12g005420.1, Solyc12g005900.1, Solyc12g006110.1, Solyc12g006300.1, Solyc12g006410.1, Solyc12g007180.1, Solyc12g007200.1, Solyc12g007280.1, Solyc12g008970.1, Solyc12g008990.1, Solyc12g009380.1, Solyc12g009450.1, Solyc12g010120.1,
Solyc12g010170.1, Solyc12g010190.1, Solyc12g010240.1, Solyc12g010310.1, Solyc12g010370.1, Solyc12g010480.1, Solyc12g010760.1, Solyc12g011180.1, Solyc12g011190.1, Solyc12g011380.1, Solyc12g011470.1, Solyc12g013500.1, Solyc12g013560.1, Solyc12g014110.1, Solyc12g015760.1, Solyc12g015930.1, Solyc12g016190.1, Solyc12g017670.1, Solyc12g017700.1, Solyc12g019480.1, Solyc12g019730.1, Solyc12g027840.1, Solyc12g035170.1, Solyc12g035240.1, Solyc12g036300.1,
Solyc12g036850.1, Solyc12g037950.1, Solyc12g037960.1, Solyc12g038060.1, Solyc12g038400.1, Solyc12g038460.1, Solyc12g038700.1, Solyc12g038770.1, Solyc12g038800.1, Solyc12g038990.1, Solyc12g040590.1, Solyc12g042980.1, Solyc12g043020.1, Solyc12g043100.1, Solyc12g044370.1, Solyc12g044470.1, Solyc12g044850.1, Solyc12g049540.1, Solyc12g055760.1, Solyc12g055850.1, Solyc12g056240.1, Solyc12g056410.1, Solyc12g062200.1, Solyc12g062230.1, Solyc12g062500.1,
Solyc12g062660.1, Solyc12g076320.1, Solyc12g077380.1, Solyc12g077610.1, Solyc12g088630.1, Solyc12g088810.1, Solyc12g094540.1, Solyc12g094580.1, Solyc12g095830.1, Solyc12g095880.1, Solyc12g095920.1, Solyc12g095960.1, Solyc12g095980.1, Solyc12g096070.1, Solyc12g096120.1, Solyc12g096430.1, Solyc12g096490.1, Solyc12g096700.1, Solyc12g098190.1, Solyc12g098230.1, Solyc12g098240.1, Solyc12g098250.1, Solyc12g098260.1, Solyc12g098270.1, Solyc12g098290.1,
Solyc12g098300.1, Solyc12g098580.1, Solyc12g098830.1, Solyc12g098990.1, Solyc12g099310.1, Solyc12g099400.1, Solyc12g099460.1, Solyc12g099650.1, Solyc12g099820.1, Solyc12g099840.1, ST4.1, TBG5, TFAM1, Tm-1, Ty-6, UBC1, Xpo1
